L-lysine degradation via saccharopine pathway in Thioalbus denitrificans

Class: Amino-acid degradation. Proteins placed by automatic annotation (unreviewed entries).

Sub-pathway: glutaryl-CoA from L-lysine
Step 6 of 6: dihydrolipoyllysine-residue succinyltransferase (EC 2.3.1.61). Genes: DFQ59_10625 (A0A369C7R3)
  N(6)-[(R)-dihydrolipoyl]-L-lysyl-[protein] + succinyl-CoA = N(6)-[(R)-S(8)-succinyldihydrolipoyl]-L-lysyl-[protein] + CoA [RHEA:15213]
